One subsystem of EMBL GEMs Moraxella boevrei DSM 14165, a genome-scale metabolic model of Moraxella boevrei DSM 14165: 9 reactions and 9 genes.
The model file names no subsystems; reactions are grouped by the subsystem or pathway that their identifiers have in BiGG, VMH, KEGG or MetaCyc, so a group may be only a fragment of its pathway.

- ATP + Formate + 5,6,7,8-Tetrahydrofolate → 10-Formyltetrahydrofolate + ADP + Phosphate in the cytosol. Formate-tetrahydrofolate ligase (EC 6.3.4.3), encoded by WP_019520027.1.
- H2O + 5,10-Methenyltetrahydrofolate ⇌ 10-Formyltetrahydrofolate + H+ in the cytosol. Methenyltetrahydrofolate cyclohydrolase (EC 3.5.4.9), encoded by WP_019519641.1 or WP_019520027.1.
- Glycolaldehyde + H2O + Nicotinamide adenine dinucleotide → Glycolate + 2 H+ + Nicotinamide adenine dinucleotide - reduced in the cytosol. Glycolaldehyde dehydrogenase (EC 1.2.1.21), no gene assigned.
- Glycine + Nicotinamide adenine dinucleotide + 5,6,7,8-Tetrahydrofolate → CO2 + 5,10-Methylenetetrahydrofolate + Nicotinamide adenine dinucleotide - reduced + Ammonium in the cytosol. Glycine Cleavage System (EC 2.1.2.10), encoded by WP_019519670.1 and WP_019519673.1 and WP_019519675.1 and WP_019519769.1.
- 5,10-Methylenetetrahydrofolate + Nicotinamide adenine dinucleotide phosphate ⇌ 5,10-Methenyltetrahydrofolate + Nicotinamide adenine dinucleotide phosphate - reduced in the cytosol. Methylenetetrahydrofolate dehydrogenase (NADP) (EC 1.5.1.5), encoded by WP_019519641.1.
- H2O + 5,10-Methenyltetrahydrofolate → 5-Formyltetrahydrofolate + H+ in the cytosol. Tetrahydrofolate aminomethyltransferase (EC 2.1.2.10), encoded by WP_019519241.1.
- 5-Formyltetrahydrofolate + H+ → H2O + 5,10-Methenyltetrahydrofolate in the cytosol. Aminomethyltransferase (EC 2.1.2.10), encoded by WP_019519990.1.
- 7,8-Dihydrofolate + Nicotinamide adenine dinucleotide phosphate ⇌ Nicotinamide adenine dinucleotide phosphate - reduced + Folate in the cytosol. Dihydrofolate reductase, encoded by WP_019519431.1.
- Nicotinamide adenine dinucleotide phosphate - reduced + Folate → 7,8-Dihydrofolate + Nicotinamide adenine dinucleotide phosphate in the cytosol. Folate reductase (EC 1.5.1.3), encoded by WP_019519431.1.

Subsystem: Folate Metabolism